# RNA processing > organelle machinery > ribonuclease activities > endoribonuclease (RNC3/4)

Organism: Musa acuminata
Source: MapMan bin assignment (PLAZA 5.0)

Genes assigned to this bin (1):
- Ma02_g21360

Identifier: 16.11.1.8
Parent bin: RNA processing > organelle machinery > ribonuclease activities
